Pathway: beta-Lactam resistance - Rahnella victoriana
KEGG pathway rvc01501
Organism: Rahnella victoriana (Prokaryotes > Bacteria > Enterobacteria > Rahnella)
Derived from the reference map by orthology, which does not show that the pathway is active here.
Class: Human Diseases > Drug resistance: antimicrobial

The beta-lactam antibiotics are the most widely used group of antibiotics, which exert their effect by interfering with the structural crosslinking of peptidoglycans in bacterial cell walls. Over the past decades, a rapid increase in the number of beta-lactam-resistant clinical isolates is observed. Bacterial resistance to beta-lactam antibiotics can be achieved by any of the following strategies: producing inactivating enzymes called beta-lactamases, altering the beta-lactam targets of penicillin-binding proteins (PBPs), reducing transport of beta-lactams into the periplasmic space via changes in porins, and using the mechanisms for exclusion of beta-lactams by way of efflux pumps. Resistance may result from intrinsic properties of organisms, through gene mutations, and through plasmid- and transposon-specified genes.

[Interactions and regulation (reference wiring, genes placed by orthology)]
* Key: -> activation, -| inhibition, => induced expression, =| repressed expression, --- binding, -+- dissociation, ..> indirect effect, -/- lost interaction, ... state change.
* ompC -> beta-Lactam antibiotics
* beta-Lactam antibiotics -| mrcA; mrdA; J9880_04200 [ftsI]/J9880_14330 [ftsI]; the complex of acrB group (acrB, J9880_00685 [acrB], J9880_01900 [acrB], J9880_11585 [acrB], J9880_23810 [acrB]) + J9880_00690 [acrA] group (J9880_00690 [acrA], J9880_01905 [acrA], J9880_02350 [acrA], J9880_11590 [acrA], J9880_23815 [acrA]) + tolC group (tolC, J9880_12655 [tolC], J9880_11320 [oprM], J9880_11560 [oprM], J9880_11580 [oprM], J9880_16870 [oprM], J9880_23805 [oprM])
* beta-Lactam antibiotics -> ampG; oppA group (oppA, oppB, oppC, oppF, J9880_00385 [oppA], J9880_19165 [oppA], J9880_20155 [oppD]) (indirect effect)
* oppA group -> nagZ (indirect effect)
* ampG -> nagZ (indirect effect)
* bla -| beta-Lactam antibiotics

[Genes]
* ompC (J9880_15370): porin OmpC [K09476]
* ompC (J9880_14320): porin OmpC [K09475]
* ompC (J9880_17180): porin OmpC [K09475]
* ompC (J9880_17870): porin OmpC [K09475]
* ampG (J9880_02530): muropeptide MFS transporter AmpG [K08218]
* nagZ (J9880_00535): beta-N-acetylhexosaminidase [K01207; EC 3.2.1.52]
* J9880_00385: ABC transporter substrate-binding protein [K15580]
* J9880_19165: ABC transporter substrate-binding protein [K15580]
* oppA (J9880_20170): oligopeptide ABC transporter substrate-binding protein OppA [K15580]
* oppB (J9880_20165): oligopeptide ABC transporter permease OppB [K15581]
* oppC (J9880_20160): oligopeptide ABC transporter permease OppC [K15582]
* J9880_20155: ABC transporter ATP-binding protein [K15583]
* oppF (J9880_20150): murein tripeptide/oligopeptide ABC transporter ATP binding protein OppF [K10823]
* bla (J9880_24030): class A beta-lactamase [K17836; EC 3.5.2.6]
* J9880_00690: efflux RND transporter periplasmic adaptor subunit [K03585]
* J9880_01905: efflux RND transporter periplasmic adaptor subunit [K03585]
* J9880_02350: efflux RND transporter periplasmic adaptor subunit [K03585]
* J9880_11590: efflux RND transporter periplasmic adaptor subunit [K03585]
* J9880_23815: efflux RND transporter periplasmic adaptor subunit [K03585]
* J9880_00685: multidrug efflux RND transporter permease subunit [K18138]
* J9880_01900: efflux RND transporter permease subunit [K18138]
* acrB (J9880_02355): multidrug efflux RND transporter permease subunit AcrB [K18138]
* J9880_11585: efflux RND transporter permease subunit [K18138]
* J9880_23810: efflux RND transporter permease subunit [K18138]
* J9880_11320: efflux transporter outer membrane subunit [K18139]
* J9880_11560: efflux transporter outer membrane subunit [K18139]
* J9880_11580: efflux transporter outer membrane subunit [K18139]
* J9880_16870: efflux transporter outer membrane subunit [K18139]
* J9880_23805: TolC family protein [K18139]
* tolC (J9880_10700): outer membrane channel protein TolC [K12340]
* J9880_12655: TolC family outer membrane protein [K12340]
* mrcA (J9880_09065): peptidoglycan glycosyltransferase/peptidoglycan DD-transpeptidase MrcA [K05366; EC 2.4.99.28, 3.4.16.4]
* mrdA (J9880_01750): peptidoglycan DD-transpeptidase MrdA [K05515; EC 3.4.16.4]
* mrdA (J9880_12915): penicillin-binding protein 2 [K05515; EC 3.4.16.4]
* J9880_04200: peptidoglycan glycosyltransferase FtsI [K03587; EC 3.4.16.4]
* J9880_14330: peptidoglycan synthase [K03587; EC 3.4.16.4]
